Tetrahydrofolate biosynthesis in Calditerrivibrio nitroreducens DSM 19672

Class: Cofactor biosynthesis. Proteins placed by automatic annotation (unreviewed entries).

Other members. Genes: Calni_0874 (E4TH91)
